Glyoxylate cycle in Streptomyces lincolnensis

Class: Carbohydrate metabolism. Proteins placed by automatic annotation (unreviewed entries).

Sub-pathway: (S)-malate from isocitrate
Step 2 of 2: malate synthase (EC 2.3.3.9). Genes: SLINC_6778 (A0A1B1MKS7)
  glyoxylate + acetyl-CoA + H2O = (S)-malate + CoA + H(+) [RHEA:18181]
